Lipid IV(A) biosynthesis in Vibrio ouci

Class: Glycolipid biosynthesis. Proteins placed by automatic annotation (unreviewed entries).

Sub-pathway: lipid IV(A) from (3R)-3-hydroxytetradecanoyl-[acyl-carrier-protein] and UDP-N-acetyl-alpha-D-glucosamine
Step 1 of 6: acyl-[acyl-carrier-protein]--UDP-N-acetylglucosamine O-acyltransferase (EC 2.3.1.129). Genes: lpxA (ELS82_15510, A0A4Y8WCV9)
  a (3R)-hydroxyacyl-[ACP] + UDP-N-acetyl-alpha-D-glucosamine = a UDP-3-O-[(3R)-3-hydroxyacyl]-N-acetyl-alpha-D-glucosamine + holo-[ACP] [RHEA:67812]
Step 2 of 6: UDP-3-O-acyl-N-acetylglucosamine deacetylase (EC 3.5.1.108). Genes: lpxC (ELS82_16560, A0A4Y8WD27)
  a UDP-3-O-[(3R)-3-hydroxyacyl]-N-acetyl-alpha-D-glucosamine + H2O = a UDP-3-O-[(3R)-3-hydroxyacyl]-alpha-D-glucosamine + acetate [RHEA:67816]
Step 4 of 6: UDP-2,3-diacylglucosamine diphosphatase (EC 3.6.1.54). Genes: lpxH (ELS82_18790, A0A4Y8WAT6)
  UDP-2-N,3-O-bis[(3R)-3-hydroxytetradecanoyl]-alpha-D-glucosamine + H2O = 2-N,3-O-bis[(3R)-3-hydroxytetradecanoyl]-alpha-D-glucosaminyl 1-phosphate + UMP + 2 H(+) [RHEA:25213]
Step 6 of 6: tetraacyldisaccharide 4'-kinase (EC 2.7.1.130). Genes: lpxK (ELS82_00945, A0A4Y8WKV5)
  a lipid A disaccharide + ATP = a lipid IVA + ADP + H(+) [RHEA:67840]
